Butanoate metabolism - Scytonema sp. HK-05
KEGG pathway scyt00650
Organism: Scytonema sp. HK-05 (Prokaryotes > Bacteria > Cyanobacteriota > Scytonema)
Derived from the reference map by orthology, which does not show that the pathway is active here.
Class: Metabolism > Carbohydrate metabolism

[GABA (gamma-Aminobutyrate) shunt (module M00027, partly present)]
Step 1: L-Glutamate => 4-Aminobutanoate. Reaction R00261. No gene is listed for this step.
Step 2: 4-Aminobutanoate <=> Succinate semialdehyde. 4-Aminobutanoate + 2-Oxoglutarate <=> Succinate semialdehyde + L-Glutamate (R01648, EC 2.6.1.19). Catalysed by 4-aminobutyrate aminotransferase: SAMD_62350, SAMD_62380.
Step 3: Succinate semialdehyde => Succinate. Succinate semialdehyde + NAD+ + H2O <=> Succinate + NADH + H+ (R00713, EC 1.2.1.16). Catalysed by succinate-semialdehyde dehydrogenase / glutarate-semialdehyde dehydrogenase: SAMD_53040. Alternatively: Succinate semialdehyde + NADP+ + H2O <=> Succinate + NADPH + H+ (R00714, EC 1.2.1.16, 1.2.1.79). Catalysed by succinate-semialdehyde dehydrogenase / glutarate-semialdehyde dehydrogenase: SAMD_53040.

[Further reactions]
* Succinate <=> Fumarate. Quinone + Succinate <=> Hydroquinone + Fumarate (R02164, EC 1.3.5.1). Catalysed by succinate dehydrogenase flavoprotein subunit: SAMD_27650; succinate dehydrogenase iron-sulfur subunit: SAMD_17280; succinate dehydrogenase cytochrome b subunit: SAMD_68310.
* Pyruvate => (S)-2-Acetolactate. (S)-2-Acetolactate + CO2 <=> 2 Pyruvate (R00226, EC 2.2.1.6). Catalysed by acetolactate synthase I/II/III large subunit: SAMD_53030, SAMD_73490, SAMD_75760; acetolactate synthase I/III small subunit: SAMD_30680.
* Pyruvate => Acetyl-CoA. 2 Reduced ferredoxin + Acetyl-CoA + CO2 + 2 H+ <=> 2 Oxidized ferredoxin + Pyruvate + CoA (R01196, EC 1.2.7.1). Catalysed by pyruvate-ferredoxin/flavodoxin oxidoreductase: SAMD_48500.
